Glutamine biosynthesis in Maliibacterium massiliense Marseille-P3954

Genome GCF_900604345.1 (Clostridia); 6 of 6 orthologous groups present.

- GdhA, Glutamate dehydrogenase (COG0334; EC 1.4.1.2;EC 1.4.1.4): ED704_RS02885 (WP_122012053.1, 443 aa)
  L-glutamate + NAD(+) + H2O = 2-oxoglutarate + NH4(+) + NADH + H(+); L-glutamate + NADP(+) + H2O = 2-oxoglutarate + NH4(+) + NADPH + H(+)
- GlnA, Glutamine synthetase (COG0174; EC 6.3.1.2): ED704_RS06620 (WP_122012694.1, 439 aa)
  L-glutamate + NH4(+) + ATP = L-glutamine + ADP + phosphate + H(+)
- GltB1, Glutamate synthase domain 1 (COG0067; EC 1.4.1.13): ED704_RS06600 (WP_243108429.1, 364 aa)
  2 L-glutamate + NADP(+) = L-glutamine + 2-oxoglutarate + NADPH + H(+)
- GltB2, Glutamate synthase domain 2 (COG0069; EC 1.4.1.13): ED704_RS06605 (WP_122012691.1, 501 aa)
  2 L-glutamate + NADP(+) = L-glutamine + 2-oxoglutarate + NADPH + H(+)
- GltB3, Glutamate synthase domain 3 (COG0070; EC 1.4.1.13): ED704_RS06615 (WP_122012693.1, 239 aa)
  2 L-glutamate + NADP(+) = L-glutamine + 2-oxoglutarate + NADPH + H(+)
- GltD, NADPH-dependent glutamate synthase small chain (COG0493; EC 1.4.1.13): ED704_RS03540 (WP_122012172.1, 462 aa)
  2 L-glutamate + NADP(+) = L-glutamine + 2-oxoglutarate + NADPH + H(+)
